Shoot gravitropism: development, growth, and architecture of shoot in response to gravity

Organism: Triticum turgidum
Source: Plant Reactome R-TTU-9924422; GO: gravitropism (GO:0009630)

Inferred computationally, by protein orthology, from the curated rice pathway; names of forms and residue numbers follow that pathway's proteins.

Part of: Gravitropism under normal or artificial gravity environments
Contains the pathways:
- Gravity sensing and statolith sedimentation
- Strigolactone signaling
- Strigolactone-mediated axillary bud dormancy and suppression of tillering
- Shoot (tiller) formation and regulation of tiller angle
- Regulation of lemma joint development and leaf angle by cytokinin

Genes (sub-pathways included) (66): TRITD1Av1G102510, TRITD1Av1G140940, TRITD1Av1G183240, TRITD1Bv1G103940, TRITD1Bv1G170960, TRITD2Av1G243400, TRITD2Av1G243980, TRITD2Bv1G083860, TRITD2Bv1G204100, TRITD2Bv1G204570, TRITD3Av1G037220, TRITD3Av1G080890, TRITD3Av1G158730, TRITD3Av1G181880, TRITD3Av1G259240, TRITD3Bv1G024020, TRITD3Bv1G046120, TRITD3Bv1G086210, TRITD3Bv1G138640, TRITD3Bv1G162510, TRITD4Av1G008900, TRITD4Av1G014980, TRITD4Av1G036330, TRITD4Av1G066630, TRITD4Av1G092590, TRITD4Av1G144010, TRITD4Av1G194310, TRITD4Av1G236840, TRITD4Bv1G012050, TRITD4Bv1G059160, TRITD4Bv1G090800, TRITD4Bv1G109220, TRITD4Bv1G133940, TRITD4Bv1G153980, TRITD4Bv1G156210, TRITD4Bv1G165680, TRITD5Av1G115560, TRITD5Av1G179940, TRITD5Bv1G097230, TRITD5Bv1G169450, TRITD5Bv1G180250, TRITD6Av1G087280, TRITD6Av1G170890, TRITD6Av1G171740, TRITD6Av1G182900, TRITD6Av1G224570, TRITD6Bv1G094890, TRITD6Bv1G157470, TRITD6Bv1G159060, TRITD6Bv1G172370, TRITD6Bv1G229050, TRITD7Av1G024040, TRITD7Av1G031930, TRITD7Av1G092250, TRITD7Av1G146530, TRITD7Av1G184510, TRITD7Av1G224400, TRITD7Av1G226310, TRITD7Av1G256980, TRITD7Bv1G002540, TRITD7Bv1G068230, TRITD7Bv1G106940, TRITD7Bv1G136310, TRITD7Bv1G172240, TRITD7Bv1G174020, TRITD7Bv1G207090